Tryptophan metabolism - Sphingomonas rhizophila
KEGG pathway srhi00380
Organism: Sphingomonas rhizophila (Prokaryotes > Bacteria > Alphaproteobacteria > Sphingomonas)
Derived from the reference map by orthology, which does not show that the pathway is active here.
Class: Metabolism > Amino acid metabolism

Reactions:
- L-Tryptophan => L-Formylkynurenine. L-Tryptophan + Oxygen <=> L-Formylkynurenine (R00678, EC 1.13.11.11). Catalysed by tryptophan 2,3-dioxygenase: H9L12_11955.
- 3-Hydroxyanthranilate => Cinnavalininate. 2 3-Hydroxyanthranilate + 4 Oxygen <=> Cinnavalininate + 2 Superoxide + 2 Hydrogen peroxide + 2 H+ (R02670, EC 1.11.1.21). Catalysed by catalase-peroxidase: katG (H9L12_07565).
- (Indol-3-yl)acetamide => Indole-3-acetate. (Indol-3-yl)acetamide + H2O <=> Indole-3-acetate + Ammonia (R03096, EC 3.5.1.4). Catalysed by amidase: H9L12_12185.
- 2-Oxoadipate => Glutaryl-CoA. 2-Oxoadipate + CoA + NAD+ <=> Glutaryl-CoA + CO2 + NADH + H+ (R01933, EC 1.2.1.-). Catalysed by dihydrolipoyl dehydrogenase: lpdA (H9L12_08615), lpdA (H9L12_08760); 2-oxoglutarate dehydrogenase E2 component (dihydrolipoamide succinyltransferase): H9L12_06960, odhB (H9L12_08765).
- Glutaryl-CoA => Crotonoyl-CoA. Glutaryl-CoA + Electron-transferring flavoprotein <=> Crotonoyl-CoA + Reduced electron-transferring flavoprotein + CO2 (R02488, EC 1.3.8.6). Catalysed by glutaryl-CoA dehydrogenase: H9L12_05065.
- Crotonoyl-CoA => (S)-3-Hydroxybutanoyl-CoA. (S)-3-Hydroxybutanoyl-CoA <=> Crotonoyl-CoA + H2O (R03026, EC 4.2.1.17). Catalysed by enoyl-CoA hydratase: H9L12_02185.
- Acetoacetyl-CoA => Acetyl-CoA. 2 Acetyl-CoA <=> CoA + Acetoacetyl-CoA (R00238, EC 2.3.1.9). Catalysed by acetyl-CoA C-acetyltransferase: H9L12_07285.
